A KEGG organism pathway
Organism: Vreelandella venusta MA-ZP17-13 (Prokaryotes > Bacteria > other Gammaproteobacteria > Vreelandella)
Projected from a reference pathway through KEGG orthologs, so not all of it need apply to this organism.

## Reaction sequence 1
Step 1: Pyruvate => (S)-2-Acetolactate. (S)-2-Acetolactate + CO2 <=> 2 Pyruvate (R00226, EC 2.2.1.6). Catalysed by acetolactate synthase I/II/III large subunit: EI420_17085, EI420_17345; acetolactate synthase I/III small subunit: ilvN (EI420_17080).
Step 2: (S)-2-Acetolactate <=> 3-Hydroxy-3-methyl-2-oxobutanoic acid (R05071, EC 1.1.1.86). Catalysed by ketol-acid reductoisomerase: ilvC (EI420_17070).
Step 3: 3-Hydroxy-3-methyl-2-oxobutanoic acid <=> (R)-2,3-Dihydroxy-3-methylbutanoate. (R)-2,3-Dihydroxy-3-methylbutanoate + NADP+ <=> 3-Hydroxy-3-methyl-2-oxobutanoic acid + NADPH + H+ (R04440, EC 1.1.1.86). Catalysed by ketol-acid reductoisomerase: ilvC.
- Alternative to steps 2-3: (S)-2-Acetolactate => (R)-2,3-Dihydroxy-3-methylbutanoate. (R)-2,3-Dihydroxy-3-methylbutanoate + NADP+ <=> (S)-2-Acetolactate + NADPH + H+ (R04439, EC 1.1.1.86). Catalysed by ketol-acid reductoisomerase: ilvC.
Step 4: (R)-2,3-Dihydroxy-3-methylbutanoate => 3-Methyl-2-oxobutanoic acid. (R)-2,3-Dihydroxy-3-methylbutanoate <=> 3-Methyl-2-oxobutanoic acid + H2O (R04441, EC 4.2.1.9). Catalysed by dihydroxy-acid dehydratase: EI420_13720, ilvD (EI420_14415).
Step 5: 3-Methyl-2-oxobutanoic acid => L-Valine. L-Valine + 2-Oxoglutarate <=> 3-Methyl-2-oxobutanoic acid + L-Glutamate (R01214, EC 2.6.1.42). Catalysed by branched-chain amino acid aminotransferase: EI420_02745, EI420_03255.
Step 6: New starting compound: 2-Oxobutanoate => (S)-2-Aceto-2-hydroxybutanoate. Pyruvate + 2-Oxobutanoate <=> (S)-2-Aceto-2-hydroxybutanoate + CO2 (R08648, EC 2.2.1.6). Catalysed by acetolactate synthase I/II/III large subunit: EI420_17085, EI420_17345; acetolactate synthase I/III small subunit: ilvN.
Step 7: (S)-2-Aceto-2-hydroxybutanoate <=> (R)-3-Hydroxy-3-methyl-2-oxopentanoate (R05069, EC 1.1.1.86). Catalysed by ketol-acid reductoisomerase: ilvC.
Step 8: (R)-3-Hydroxy-3-methyl-2-oxopentanoate <=> (R)-2,3-Dihydroxy-3-methylpentanoate. (R)-2,3-Dihydroxy-3-methylpentanoate + NADP+ <=> (R)-3-Hydroxy-3-methyl-2-oxopentanoate + NADPH + H+ (R05068, EC 1.1.1.86). Catalysed by ketol-acid reductoisomerase: ilvC.
Step 9: (R)-2,3-Dihydroxy-3-methylpentanoate => (S)-3-Methyl-2-oxopentanoic acid. (R)-2,3-Dihydroxy-3-methylpentanoate <=> (S)-3-Methyl-2-oxopentanoic acid + H2O (R05070, EC 4.2.1.9). Catalysed by dihydroxy-acid dehydratase: EI420_13720, ilvD.
Step 10: (S)-3-Methyl-2-oxopentanoic acid => L-Isoleucine. L-Isoleucine + 2-Oxoglutarate <=> (S)-3-Methyl-2-oxopentanoic acid + L-Glutamate (R02199, EC 2.6.1.42). Catalysed by branched-chain amino acid aminotransferase: EI420_02745, EI420_03255.

## Reaction sequence 2
Step 1: 3-Methyl-2-oxobutanoic acid + Acetyl-CoA => alpha-Isopropylmalate. alpha-Isopropylmalate + CoA <=> Acetyl-CoA + 3-Methyl-2-oxobutanoic acid + H2O (R01213, EC 2.3.3.13). Catalysed by 2-isopropylmalate synthase: leuA (EI420_12395), EI420_15695.
Step 2: alpha-Isopropylmalate <=> (2R,3S)-3-Isopropylmalate. alpha-Isopropylmalate <=> 2-Isopropylmaleate + H2O (R03968, EC 4.2.1.33). Catalysed by 3-isopropylmalate/(R)-2-methylmalate dehydratase large subunit: leuC (EI420_08360); 3-isopropylmalate/(R)-2-methylmalate dehydratase small subunit: leuD (EI420_08365). Then: (2R,3S)-3-Isopropylmalate <=> 2-Isopropylmaleate + H2O (R04001, EC 4.2.1.33). Catalysed by 3-isopropylmalate/(R)-2-methylmalate dehydratase large subunit: leuC; 3-isopropylmalate/(R)-2-methylmalate dehydratase small subunit: leuD.
Step 3: (2R,3S)-3-Isopropylmalate => 4-Methyl-2-oxopentanoate. (2R,3S)-3-Isopropylmalate + NAD+ <=> (2S)-2-Isopropyl-3-oxosuccinate + NADH + H+ (R04426, EC 1.1.1.85). Catalysed by 3-isopropylmalate dehydrogenase: leuB (EI420_08370). Then: 4-Methyl-2-oxopentanoate + CO2 <=> (2S)-2-Isopropyl-3-oxosuccinate (R01652). Non-enzymatic.

## Reaction sequence 3 (genes listed for only part of it)
Step 1: Pyruvate => (R)-2-Methylmalate. Reaction R07399. No gene is listed for this step.
Step 2: (R)-2-Methylmalate => 2-Methylmaleate. (R)-2-Methylmalate <=> 2-Methylmaleate + H2O (R03896, EC 4.2.1.35). Catalysed by 3-isopropylmalate/(R)-2-methylmalate dehydratase large subunit: leuC; 3-isopropylmalate/(R)-2-methylmalate dehydratase small subunit: leuD.
Step 3: 2-Methylmaleate => D-erythro-3-Methylmalate. 2-Methylmaleate + H2O <=> D-erythro-3-Methylmalate (R03898, EC 4.2.1.35). Catalysed by 3-isopropylmalate/(R)-2-methylmalate dehydratase large subunit: leuC; 3-isopropylmalate/(R)-2-methylmalate dehydratase small subunit: leuD.
Step 4: D-erythro-3-Methylmalate => 2-Oxobutanoate. 2-Oxobutanoate + CO2 + NADH + H+ <=> D-erythro-3-Methylmalate + NAD+ (R00994, EC 1.1.1.85). Catalysed by 3-isopropylmalate dehydrogenase: leuB.

## Further reactions
- L-Threonine => 2-Oxobutanoate. L-Threonine <=> 2-Oxobutanoate + Ammonia (R00996, EC 4.3.1.19). Catalysed by threonine dehydratase: ilvA (EI420_00095).
- 3-Methyl-2-oxobutanoic acid <=> L-Valine. L-Valine + Pyruvate <=> 3-Methyl-2-oxobutanoic acid + L-Alanine (R01215, EC 2.6.1.66). Catalysed by alanine-synthesizing transaminase: EI420_05855.
- L-Leucine <=> 4-Methyl-2-oxopentanoate. L-Leucine + 2-Oxoglutarate <=> 4-Methyl-2-oxopentanoate + L-Glutamate (R01090, EC 2.6.1.42). Catalysed by branched-chain amino acid aminotransferase: EI420_02745, EI420_03255.

The pathway described above: Valine, leucine and isoleucine biosynthesis - Vreelandella venusta MA-ZP17-13
KEGG pathway hvn00290
Class: Metabolism > Amino acid metabolism

## Modules complete in this genome
- Valine/isoleucine biosynthesis, pyruvate => valine / 2-oxobutanoate => isoleucine (M00019)
- Isoleucine biosynthesis, threonine => 2-oxobutanoate => isoleucine (M00570)
- Leucine biosynthesis, 2-oxoisovalerate => 2-oxoisocaproate (M00432)
